Organism: Flavobacterium urocaniciphilum. Proteins placed by automatic annotation (unreviewed entries).

Sub-pathway: glutaryl-CoA from L-lysine
Step 6 of 6: dihydrolipoyllysine-residue succinyltransferase (EC 2.3.1.61). Genes: SAMN05444005_10883 (A0A1H9DUX6)
  N(6)-[(R)-dihydrolipoyl]-L-lysyl-[protein] + succinyl-CoA = N(6)-[(R)-S(8)-succinyldihydrolipoyl]-L-lysyl-[protein] + CoA [RHEA:15213]

Pathway: L-lysine degradation via saccharopine pathway (amino-acid degradation) in Flavobacterium urocaniciphilum.
